Protein modification > phosphorylation > protein kinase (BUD32)
Carica papaya, MapMan bin assignment (PLAZA 5.0)

Identifier: 18.4.9
Parent bin: Protein modification > phosphorylation

Genes assigned to this bin (1):
- Cpa.g.sc41.63
